Pyridoxine 5'-phosphate biosynthesis in Promerops cafer

Class: Cofactor biosynthesis. Proteins placed by automatic annotation (unreviewed entries).

Sub-pathway: pyridoxine 5'-phosphate from D-erythrose 4-phosphate
Step 3 of 5: phosphoserine transaminase (EC 2.6.1.52). Genes: Psat1 (PROCAF_R02825, A0A7K6X4T6)
  O-phospho-L-serine + 2-oxoglutarate = 3-phosphooxypyruvate + L-glutamate [RHEA:14329]
